Organism: Carica papaya
Source: MapMan bin assignment (PLAZA 5.0)

Genes assigned to this bin (1):
- Cpa.g.sc152.65

MapMan bin: External stimuli response > pathogen > effector-triggered immunity (ETI) network > immunity suppressor protein (SOBER/TIPSY)
Identifier: 26.9.2.6
Parent bin: External stimuli response > pathogen > effector-triggered immunity (ETI) network
